AGORA2 Lachnospiraceae nov ERR2230058: Folate metabolism
Organism: Lachnospiraceae nov ERR2230058
19 reactions and 12 genes.
Reactions are grouped by the subsystem they have in other AGORA2 strains.

- chorismate + L-glutamine → 4-amino-4-deoxychorismate + L-glutamate in the cytoplasm. 4-amino-4-deoxychorismate synthase (EC 2.6.1.85), encoded by ERR2230058.contigs.RAST.CDS.233.
- ATP + Dihydropteroate + L-glutamate → ADP + 7,8-Dihydrofolate + H+ + phosphate in the cytoplasm. dihydrofolate synthase (EC 6.3.2.12), encoded by ERR2230058.contigs.RAST.CDS.139 and ERR2230058.contigs.RAST.CDS.139.
- 7,8-Dihydrofolate + NADP+ ⇌ Folate + NADPH in the cytoplasm. dihydrofolate reductase (EC 1.5.1.3), encoded by ERR2230058.contigs.RAST.CDS.2248.
- 7,8-Dihydrofolate + H+ + NADPH ⇌ NADP+ + 5,6,7,8-Tetrahydrofolate in the cytoplasm. Dihydrofolate Reductase (EC 1.5.1.3), encoded by ERR2230058.contigs.RAST.CDS.2248.
- ATP + L-glutamate + 5,6,7,8-Tetrahydrofolate → ADP + H+ + phosphate + Tetrahydrofolyl-[Glu](2) in the cytoplasm. TetrahydrofolateL-glutamate gamma-ligase (ADP-forming) (EC 6.3.2.17), encoded by ERR2230058.contigs.RAST.CDS.139 and ERR2230058.contigs.RAST.CDS.139.
- ATP + Formate + 5,6,7,8-Tetrahydrofolate → 10-Formyltetrahydrofolate + ADP + phosphate in the cytoplasm. Formate-Tetrahydrofolate Ligase (EC 6.3.2.17), encoded by ERR2230058.contigs.RAST.CDS.1237.
- 10-Formyltetrahydrofolate + ATP + 4 L-glutamate → 10-formyltetrahydrofolate-[Glu](5) + ADP + 3 H2O + H+ + phosphate in the cytoplasm. Folylpolyglutamate Synthetase (10Fthf) (EC 6.3.2.17), encoded by ERR2230058.contigs.RAST.CDS.139 and ERR2230058.contigs.RAST.CDS.139.
- H2O + 5,10-Methenyltetrahydrofolate ⇌ 10-Formyltetrahydrofolate + H+ in the cytoplasm. Methenyltetrahydrofolate Cyclohydrolase (EC 3.5.4.9), encoded by ERR2230058.contigs.RAST.CDS.1237 or (ERR2230058.contigs.RAST.CDS.1238 and ERR2230058.contigs.RAST.CDS.1238).
- meso-2,6-Diaminoheptanedioate + H2O + NADP+ ⇌ H+ + L-2-Amino-6-oxopimelate + NADPH + Ammonium in the cytoplasm. Meso-diaminopimelate D-dehydrogenase (EC 1.4.1.16), encoded by ERR2230058.contigs.RAST.CDS.754.
- 2-Amino-4-hydroxy-6-hydroxymethyl-7,8-dihydropteridine + 4-Aminobenzoate → Dihydropteroate + H2O in the cytoplasm. dihydropteroate synthase (EC 2.5.1.15), encoded by ERR2230058.contigs.RAST.CDS.141.
- 5-formyltetrahydrofolate(2-) + ATP → ADP + 5,10-Methenyltetrahydrofolate + phosphate in the cytoplasm. 5-Formethyltetrahydrofolate Cyclo-Ligase (EC 6.3.3.2), encoded by ERR2230058.contigs.RAST.CDS.2384.
- 5,10-Methylenetetrahydrofolate + NADP+ ⇌ 5,10-Methenyltetrahydrofolate + NADPH in the cytoplasm. Methylenetetrahydrofolate Dehydrogenase (NADP) (EC 1.5.1.5), encoded by ERR2230058.contigs.RAST.CDS.1238 and ERR2230058.contigs.RAST.CDS.1238.
- 2-Amino-4-hydroxy-6-hydroxymethyl-7,8-dihydropteridine + ATP → 2-Amino-4-hydroxy-6-hydroxymethyl-7,8-dihydropteridine diphosphate + AMP + H+ in the cytoplasm. 2-amino-4-hydroxy-6-hydroxymethyldihydropteridine diphosphokinase (EC 2.7.6.3), encoded by ERR2230058.contigs.RAST.CDS.142.
- 2-Amino-4-hydroxy-6-hydroxymethyl-7,8-dihydropteridine diphosphate + 4-Aminobenzoate → Dihydropteroate + Diphosphate in the cytoplasm. dihydropteroate synthase (EC 2.5.1.15), encoded by ERR2230058.contigs.RAST.CDS.141.
- 5-Methyltetrahydrofolate + NADP+ ⇌ 2 H+ + 5,10-Methylenetetrahydrofolate + NADPH in the cytoplasm. methylenetetrahydrofolate reductase NADPH2 (EC 1.5.1.20), encoded by ERR2230058.contigs.RAST.CDS.1331.
- GTP + H2O → Formamidopyrimidine nucleoside triphosphate in the cytoplasm. GTP 7, 8-8, 9-Dihydrolase (EC 3.5.4.16), encoded by ERR2230058.contigs.RAST.CDS.140 or ERR2230058.contigs.RAST.CDS.11.
- Formamidopyrimidine nucleoside triphosphate + H2O → 2,5-Diaminopyrimidine nucleoside triphosphate + Formate + H+ in the cytoplasm. Formamidopyrimidine Nucleoside Triphosphate 7, 8-8, 9-Dihydrolase (EC 3.5.4.16), encoded by ERR2230058.contigs.RAST.CDS.140 or ERR2230058.contigs.RAST.CDS.11.
- 2,5-Diaminopyrimidine nucleoside triphosphate → 2,5-Diamino-6-(5-triphosphoryl-3,4-trihydroxy-2-oxopentyl)- amino-4-oxopyrimidine in the cytoplasm. GTP 7, 8-8, 9-Dihydrolase (EC 3.5.4.16), encoded by ERR2230058.contigs.RAST.CDS.11 or ERR2230058.contigs.RAST.CDS.140.
- 7,8-dihydroneopterin 3-triphosphate(4-) + H2O → 2,5-Diamino-6-(5-triphosphoryl-3,4-trihydroxy-2-oxopentyl)- amino-4-oxopyrimidine in the cytoplasm. 2-Amino-4-Hydroxy-6- (Erythro-1, 2, 3-Trihydroxypropyl) Dihydropteridine Triphosphate 7, 8-8, 9-Dihydrolase (EC 3.5.4.16), encoded by ERR2230058.contigs.RAST.CDS.140 or ERR2230058.contigs.RAST.CDS.11.

Genes: ERR2230058.contigs.RAST.CDS.233, ERR2230058.contigs.RAST.CDS.754, ERR2230058.contigs.RAST.CDS.2248, ERR2230058.contigs.RAST.CDS.139, ERR2230058.contigs.RAST.CDS.141, ERR2230058.contigs.RAST.CDS.2384, ERR2230058.contigs.RAST.CDS.1237, ERR2230058.contigs.RAST.CDS.142, ERR2230058.contigs.RAST.CDS.1331, ERR2230058.contigs.RAST.CDS.1238, ERR2230058.contigs.RAST.CDS.140, ERR2230058.contigs.RAST.CDS.11